Tetrahydrofolate biosynthesis in Methylobacterium durans

Class: Cofactor biosynthesis. Proteins placed by automatic annotation (unreviewed entries).

Sub-pathway: 2-amino-4-hydroxy-6-hydroxymethyl-7,8-dihydropteridine diphosphate from 7,8-dihydroneopterin triphosphate
Step 3 of 4: dihydroneopterin aldolase (EC 4.1.2.25). Genes: folB (DK389_20565, A0A2U8WAX8)
  7,8-dihydroneopterin = 6-hydroxymethyl-7,8-dihydropterin + glycolaldehyde [RHEA:10540]

Sub-pathway: 7,8-dihydrofolate from 2-amino-4-hydroxy-6-hydroxymethyl-7,8-dihydropteridine diphosphate and 4-aminobenzoate
Step 1 of 2: dihydropteroate synthase (EC 2.5.1.15). Genes: folP (DK389_20570, A0A2U8W8J7)
  (7,8-dihydropterin-6-yl)methyl diphosphate + 4-aminobenzoate = 7,8-dihydropteroate + diphosphate [RHEA:19949]
Step 2 of 2: tetrahydrofolate synthase (EC 6.3.2.17). Genes: DK389_12945 (A0A2U8W7A3)
  (6S)-5,6,7,8-tetrahydrofolyl-(gamma-L-Glu)(n) + L-glutamate + ATP = (6S)-5,6,7,8-tetrahydrofolyl-(gamma-L-Glu)(n+1) + ADP + phosphate + H(+) [RHEA:10580]

Sub-pathway: 5,6,7,8-tetrahydrofolate from 7,8-dihydrofolate
Step 1 of 1: dihydrofolate reductase (EC 1.5.1.3). Genes: DK389_17075 (A0A2U8W723)
  (6S)-5,6,7,8-tetrahydrofolate + NADP(+) = 7,8-dihydrofolate + NADPH + H(+) [RHEA:15009]

Not placed at a step:
Other members. Genes: folK (DK389_20560, A0A2U8WA28)
